# Protein homeostasis > ubiquitin-proteasome system > 26S proteasome > 19S regulatory particle > non-ATPase components > regulatory component RPN13

Organism: Brassica oleracea
Source: MapMan bin assignment (PLAZA 5.0)

Genes assigned to this bin (2):
- BolC3t15563H
- BolC3t15564H

Identifier: 19.2.5.2.2.12
Parent bin: Protein homeostasis > ubiquitin-proteasome system > 26S proteasome > 19S regulatory particle > non-ATPase components
